Organism: Arachis ipaensis

Inferred computationally, by protein orthology, from the curated rice pathway; names of forms and residue numbers follow that pathway's proteins.

Steps in order:

Reaction 1: aspartate kinase
L-Asp + ATP => L-aspartyl-4-phosphate + ADP
Compartment: cytosol
Enzyme or catalyst: aspartate kinase, aspartate kinase activity (EC 2.7.2.4)
Where:
  L-Asp = L-aspartate(1-)
  L-aspartyl-4-phosphate = 4-phospho-L-aspartic acid
  aspartate kinase = any of Homologues of aspartokinase (LOC_OS03G63330.1), Araip.2L6KD
  Homologues of aspartokinase (LOC_OS03G63330.1) = any of Araip.J6CZK, Araip.82PME
Leads to: step 2
Leads on, in another pathway, to: aspartate-semialdehyde dehydrogenase plastidic

Reaction 2: aspartate-semialdehyde dehydrogenase
L-aspartyl-4-phosphate + NADPH + H+ => L-aspartate-semialdehyde + NADP+ + Pi
Compartment: cytosol
Enzyme or catalyst: aspartate-semialdehyde dehydrogenase, aspartate-semialdehyde dehydrogenase (NADP+) activity (EC 1.2.1.11)
Where:
  L-aspartate-semialdehyde = L-aspartic 4-semialdehyde
  aspartate-semialdehyde dehydrogenase = any of Araip.M7YXX, Araip.CAI3H
Leads to: step 3
Leads on, in another pathway, to: homoserine dehydrogenase

Reaction 3: dihydrodipicolinate synthase
L-aspartate-semialdehyde + PYR => L-2,3-dihydrodipicolinate + 2 H2O
Compartment: cytosol
Enzyme or catalyst: Homologues of dihydrodipicolinate synthase (LOC_OS04G48540.1), 4-hydroxy-tetrahydrodipicolinate synthase activity (EC 4.3.3.7)
Where:
  PYR = pyruvate
  L-2,3-dihydrodipicolinate = (S)-2,3-dihydrodipicolinic acid
  Homologues of dihydrodipicolinate synthase (LOC_OS04G48540.1) = any of Araip.C4FV5, Araip.RZ21P, Araip.Q5FBC
Leads to: step 4
Leads on, in another pathway, to: dihydrodipicolinate reductase plastidic

Reaction 4: dihydrodipicolinate reductase
L-2,3-dihydrodipicolinate + NAD(P)H + H+ => tetrahydrodipicolinate + NAD(P)+
Compartment: cytosol
Enzyme or catalyst: dihydrodipicolinate reductase, 4-hydroxy-tetrahydrodipicolinate reductase activity (EC 1.17.1.8)
Where:
  NAD(P)H = any of NADH, NADPH
  tetrahydrodipicolinate = (S)-2,3,4,5-tetrahydrodipicolinate(2-)
  NAD(P)+ = any of NAD+, NADP+
  dihydrodipicolinate reductase = any of Araip.VD7Y0, Araip.M7YXX, Araip.NZ168, Araip.781N3, Homologues of glyceraldehyde-3-phosphate dehydrogenase (LOC_OS04G40950.1), Homologues of glyceraldehyde-3-phosphate dehydrogenase (LOC_OS08G03290.1)
  Homologues of glyceraldehyde-3-phosphate dehydrogenase (LOC_OS04G40950.1) = any of Araip.TC95B, Araip.W4V3G, Araip.S0LKT, Araip.4K0TW
  Homologues of glyceraldehyde-3-phosphate dehydrogenase (LOC_OS08G03290.1) = any of Araip.TC95B, Araip.W4V3G, Araip.S0LKT, Araip.4K0TW

Reaction 5: diaminopimelate epimerase
L,L-diaminopimelate => meso-diaminopimelate
Compartment: cytosol
Enzyme or catalyst: Araip.V3FK8, diaminopimelate epimerase activity (EC 5.1.1.7)
Where:
  L,L-diaminopimelate = LL-2,6-diaminopimelic acid
  meso-diaminopimelate = meso-2,6-diaminopimelic acid
Leads to: step 6
Leads on, in another pathway, to: diaminopimelate decarboxylase plastidic

Reaction 6: diaminopimelate decarboxylase
meso-diaminopimelate => CO2 + L-Lys
Compartment: cytosol
Enzyme or catalyst: Araip.MD8TF, diaminopimelate decarboxylase activity (EC 4.1.1.20)
Where:
  L-Lys = L-lysinium(1+)

Genes (17): Araip.2L6KD, Araip.4K0TW, Araip.781N3, Araip.82PME, Araip.C4FV5, Araip.CAI3H, Araip.J6CZK, Araip.M7YXX, Araip.MD8TF, Araip.NZ168, Araip.Q5FBC, Araip.RZ21P, Araip.S0LKT, Araip.TC95B, Araip.V3FK8, Araip.VD7Y0, Araip.W4V3G

Name of the pathway: Lysine biosynthesis I
Plant Reactome R-AIP-1119273; GO: obsolete L-lysine biosynthetic process via diaminopimelate and N-succinyl-2-amino-6-ketopimelate (GO:0033359)

Parent pathway: Amino acid biosynthesis